Target: ZNF554
Organism: Homo sapiens
Evidence: text mining, prediction, high-throughput screens or automatic expansion of pathway diagrams; not curated as such by hand
Identifier: Q86TJ5
Protein name: Zinc finger protein 554

Text-mined or predicted regulation:
Transcription factors without a cited paper, each regulates transcription of ZNF554: CEBPA, E2F4, ETS1, FOXP1, HNF4A, PRDM14, TFAP2C [PAZAR, DoRothEA confidence D]; CTCF [ENCODE-proximal, PAZAR, DoRothEA confidence D]; CTCFL [ENCODE-proximal]; ZNF274 [ReMap, DoRothEA confidence D]

Intercellular roles and location: intracellular